Dimethylallyl diphosphate biosynthesis in Bifidobacterium hapali

Class: Isoprenoid biosynthesis. Proteins placed by automatic annotation (unreviewed entries).

Sub-pathway: dimethylallyl diphosphate from (2E)-4-hydroxy-3-methylbutenyl diphosphate
Step 1 of 1: 4-hydroxy-3-methylbut-2-enyl diphosphate reductase (EC 1.17.7.4). Genes: ispH (BHAP_0267, A0A261G5D0)
  dimethylallyl diphosphate + 2 oxidized [2Fe-2S]-[ferredoxin] + H2O = (2E)-4-hydroxy-3-methylbut-2-enyl diphosphate + 2 reduced [2Fe-2S]-[ferredoxin] + 2 H(+) [RHEA:24825]
  isopentenyl diphosphate + 2 oxidized [2Fe-2S]-[ferredoxin] + H2O = (2E)-4-hydroxy-3-methylbut-2-enyl diphosphate + 2 reduced [2Fe-2S]-[ferredoxin] + 2 H(+) [RHEA:24488]
